A KEGG organism pathway
Organism: Yersinia pestis CO92 (biovar Orientalis) (Prokaryotes > Bacteria > Enterobacteria > Yersinia)
Genes are placed on KEGG's reference pathway by orthology. The organism may not use every step.

Genes
  ddl (YPO0557): D-alanine--D-alanine ligase B [K01921; EC 6.3.2.4]
  alr (YPO0321): alanine racemase (biosynthetic) [K01775; EC 5.1.1.1]
  mra (YPO0551): UDP-N-acetylmuramoylalanyl-D-glutamyl-2,6-diamin o pimelate--D-alanyl-D-alanyl ligase [K01929; EC 6.3.2.10]
  mraY (YPO0552): phospho-N-acetylmuramoyl-pentapeptide-transferas e [K01000; EC 2.7.8.13]
  murG (YPO0555): UDP-N-acetylglucosamine:N-acetylmuramyl-(pentape p tide) pyrophosphoryl-undecaprenol N-acetylglucosamine transferase [K02563; EC 2.4.1.227]

Name of this pathway: Vancomycin resistance - Yersinia pestis CO92 (biovar Orientalis)
KEGG pathway ype01502
Class: Human Diseases > Drug resistance: antimicrobial
